Organism: Lentithecium fluviatile CBS 122367. Proteins placed by automatic annotation (unreviewed entries).

Sub-pathway: 2-hydroxy-3-oxobutyl phosphate from D-ribulose 5-phosphate
Step 1 of 1: 3,4-dihydroxy-2-butanone-4-phosphate synthase (EC 4.1.99.12). Genes: K458DRAFT_289595 (A0A6G1JJA0)
  D-ribulose 5-phosphate = (2S)-2-hydroxy-3-oxobutyl phosphate + formate + H(+) [RHEA:18457]

Sub-pathway: riboflavin from 2-hydroxy-3-oxobutyl phosphate and 5-amino-6-(D-ribitylamino)uracil
Step 1 of 2: 6,7-dimethyl-8-ribityllumazine synthase (EC 2.5.1.78). Genes: K458DRAFT_368681 (A0A6G1IZ52)
  (2S)-2-hydroxy-3-oxobutyl phosphate + 5-amino-6-(D-ribitylamino)uracil = 6,7-dimethyl-8-(1-D-ribityl)lumazine + phosphate + 2 H2O + H(+) [RHEA:26152]

Pathway: riboflavin biosynthesis (cofactor biosynthesis) in Lentithecium fluviatile CBS 122367.
